Organism: Thiomonas bhubaneswarensis. Proteins placed by automatic annotation (unreviewed entries).

Sub-pathway: prephenate from chorismate
Step 1 of 1: chorismate mutase (EC 5.4.99.5); prephenate dehydratase (EC 4.2.1.51). Genes: Ga0061069_1046 (A0A0K6HZ14)
  chorismate = prephenate [RHEA:13897]
  prephenate + H(+) = 3-phenylpyruvate + CO2 + H2O [RHEA:21648]

Pathway: prephenate biosynthesis (metabolic intermediate biosynthesis) in Thiomonas bhubaneswarensis.
